Root angle formation: elongation and curvature response

Organism: Theobroma cacao
Source: Plant Reactome R-TCA-9916190; GO: gravitropism (GO:0009630)

Inferred computationally, by protein orthology, from the curated rice pathway; names of forms and residue numbers follow that pathway's proteins.

Parent pathway: Root gravitropism
Contains the pathways:
- Reactive oxygen species (ROS) homeostasis

Steps (the source gives no order; links and order are inferred where one step's product is used by another):

(1) transport of OsEGT2 from cytosol to nucleus
Equation: TCM_002335 [cytosol] => TCM_002335 [nucleoplasm]
Followed by: step 2, step 3, step 4

(2) Interaction between OsEGT2 and OsHMT
Equation: TCM_002335 + TCM_010831 => OsEGT2-OsHMT
Location: nucleoplasm
Where:
  OsEGT2-OsHMT = complex of TCM_002335

(3) Interaction between OsEGT2 and OsGXM
Equation: TCM_002335 + Homologues of OsGXM => OsEGT2-OsGXM
Location: nucleoplasm
Where:
  Homologues of OsGXM = any of TCM_036200, TCM_006130
  OsEGT2-OsGXM = complex of TCM_002335, Homologues of OsGXM

(4) Oligomerization of OsEGT2
Equation: 8 TCM_002335 => EGT2TF complex
Location: nucleoplasm
Where:
  EGT2TF complex = complex of 8 TCM_002335

(5) Expression of OsDrAp2
Outputs: TCM_044728
Location: nucleoplasm

(6) phosphorylation of OsEGT2
Equation: TCM_002335 + ATP => ADP + phospho-TCM_002335 + H+
Location: cytosol
Catalyst: CPK3 (TCM_021684) [plasma membrane], obsolete calcium-dependent protein kinase activity
Where:
  phospho-TCM_002335: with O-phospho-L-serine

(7) cell wall loosening by expansins
Equation: Cell Wall Martix [plant-type cell wall] => XXXG xyloglucan [Golgi lumen] + (1,4-beta-D-glucan) [plant-type cell wall]
Catalyst: Homologues of OsEXPA3 [extracellular region], structural constituent of cell wall
Where:
  XXXG xyloglucan = XXXG xylogulcan
  Homologues of OsEXPA3 = any of OsEXPA3 (TCM_004979), OsEXPA3 (TCM_046987)

Participating genes (sub-pathways included) (19): TCM_002335, TCM_004979, TCM_006130, TCM_006637, TCM_007687, TCM_010831, TCM_014798, TCM_016350, TCM_021684, TCM_025950, TCM_026646, TCM_036200, TCM_037473, TCM_040688, TCM_041588, TCM_042003, TCM_042280, TCM_044728, TCM_046987
Oryza sativa Japonica Group genes: CPK13, CPK5, RBOHE, RBOHF